A KEGG organism pathway
Organism: Microaceticoccus formicicus (Prokaryotes > Bacteria > other Bacillota > Microaceticoccus)
Projected from a reference pathway through KEGG orthologs, so not all of it need apply to this organism.
Only part of this genome's gene assignments is listed here.

[Reactions]
Malonyl-[acp] methyl ester => 3-Ketoglutaryl-[acp] methyl ester. Malonyl-[acp] methyl ester + Malonyl-[acyl-carrier protein] <=> 3-Ketoglutaryl-[acp] methyl ester + CO2 + Acyl-carrier protein (R10115, EC 2.3.1.179). Catalysed by 3-oxoacyl-[acyl-carrier-protein] synthase II: fabF (VZL98_09865).
3-Hydroxyglutaryl-[acp] methyl ester => Enoylglutaryl-[acp] methyl ester. 3-Hydroxyglutaryl-[acp] methyl ester <=> Enoylglutaryl-[acp] methyl ester + H2O (R10117, EC 4.2.1.59). Catalysed by 3-hydroxyacyl-[acyl-carrier-protein] dehydratase: fabZ (VZL98_09860).
Glutaryl-[acp] methyl ester => 3-Ketopimeloyl-[acp] methyl ester. Glutaryl-[acp] methyl ester + Malonyl-[acyl-carrier protein] <=> 3-Ketopimeloyl-[acp] methyl ester + CO2 + Acyl-carrier protein (R10119, EC 2.3.1.179). Catalysed by 3-oxoacyl-[acyl-carrier-protein] synthase II: fabF.
3-Hydroxypimeloyl-[acp] methyl ester => Enoylpimeloyl-[acp] methyl ester. 3-Hydroxypimeloyl-[acp] methyl ester <=> Enoylpimeloyl-[acp] methyl ester + H2O (R10121, EC 4.2.1.59). Catalysed by 3-hydroxyacyl-[acyl-carrier-protein] dehydratase: fabZ.

Name of this pathway: Biotin metabolism - Microaceticoccus formicicus
KEGG pathway mfom00780
Class: Metabolism > Metabolism of cofactors and vitamins
